MapMan bin: Chromatin organisation > post-translational histone modification > PRC1 bifunctional histone ubiquitination and methylation reader complex > core components > LHP1 modification reader activity > substrate(LHP1) adaptor of regulatory CUL3-BTB ubiquitin ligase
Species: Lotus japonicus
Database: MapMan bin assignment (MapMan store resource 543)
Identifier: 12.3.4.1.3.3
Parent bin: Chromatin organisation > post-translational histone modification > PRC1 bifunctional histone ubiquitination and methylation reader complex > core components > LHP1 modification reader activity

Genes assigned to this bin (1):
- lotjagi1g1v0268000
